Organism: Homo sapiens

Predicted complexes listed under this subunit:
1. ANXA8, [this subunit], JMY [hu.MAP]
2. CLDN20, [this subunit], ELOVL3 [hu.MAP3]
3. CLDN20, [this subunit], RAD51, DMC1 [hu.MAP3]
4. ANXA8, [this subunit], PPP1R1A, DMC1, NCSTN [hu.MAP2]
5. FYN, CLDN20, [this subunit], RAD51, DMC1, FAM135B [hu.MAP3]
6. ANXA8, [this subunit], SLC7A5, RAD51, PPP1R1A, DMC1, NCSTN, TNN [hu.MAP2]
7. LATS1, [this subunit], MOB1B, AJUBA, MARK4, MOB1A, LATS2 [Compleat, NetworkBlast]
8. RAP1A, [this subunit], PAK1, GRIN2B, FHL2, NRAP, FGD4, RHOJ [Compleat, NetworkBlast]
9. TCAP, TNNC2, TNNT1, DES, TNNI1, TNNI3, NEB, ACTN2, TNNT3, TNNT2, TNNI2, ACTA2, TNNC1, [this subunit], ACTN3, FLNC, MYBPC3, ANKRD1, ANKRD23, MYPN, NRAP, TTN, TRIM63, ANKRD2, MYOZ1, MYOT [CFinder, Compleat]

Subunit: ACTA1